Organism: Cucumis sativus
Source: MapMan bin assignment (MapMan store resource 536)

Genes assigned to this bin (1):
- csav3_5g011290

MapMan bin: Cellular respiration > oxidative phosphorylation > cytochrome c > cytochrome c protein
Identifier: 2.4.4.1
Parent bin: Cellular respiration > oxidative phosphorylation > cytochrome c
